Steroid biosynthesis - Penicillium digitatum
KEGG pathway pdp00100
Organism: Penicillium digitatum (Eukaryotes > Fungi > Ascomycetes > Eurotiomycetes)
Derived from the reference map by orthology, which does not show that the pathway is active here.
Class: Metabolism > Lipid metabolism

Ergocalciferol biosynthesis, FPP => ergosterol/ergocalciferol (module M00102, complete in this genome):
1. trans,trans-Farnesyl diphosphate => Presqualene diphosphate. 2 trans,trans-Farnesyl diphosphate <=> Diphosphate + Presqualene diphosphate (R00702, EC 2.5.1.21). Catalysed by farnesyl-diphosphate farnesyltransferase: PDIP_55100.
2. Presqualene diphosphate => Squalene. Presqualene diphosphate + NADPH + H+ <=> Diphosphate + Squalene + NADP+ (R02872, EC 2.5.1.21). Catalysed by farnesyl-diphosphate farnesyltransferase: PDIP_55100.
3. Squalene => (S)-2,3-Epoxysqualene. Squalene + Oxygen + [Reduced NADPH---hemoprotein reductase] <=> (S)-2,3-Epoxysqualene + [Oxidized NADPH---hemoprotein reductase] + H2O (R02874, EC 1.14.14.17). Catalysed by squalene monooxygenase: PDIP_52510.
4. (S)-2,3-Epoxysqualene <=> Lanosterol (R03199, EC 5.4.99.7). Catalysed by lanosterol synthase: PDIP_53520.
5. Lanosterol => 4,4-Dimethyl-5alpha-cholesta-8,14,24-trien-3beta-ol. Lanosterol + 3 [Reduced NADPH---hemoprotein reductase] + 3 Oxygen <=> 4,4-Dimethyl-5alpha-cholesta-8,14,24-trien-3beta-ol + Formate + 3 [Oxidized NADPH---hemoprotein reductase] + 4 H2O (R05640, EC 1.14.14.154). Catalysed by sterol 14alpha-demethylase: PDIP_01820, PDIP_80150.
6. 4,4-Dimethyl-5alpha-cholesta-8,14,24-trien-3beta-ol => 14-Demethyllanosterol. 14-Demethyllanosterol + NADP+ <=> 4,4-Dimethyl-5alpha-cholesta-8,14,24-trien-3beta-ol + NADPH + H+ (R05639, EC 1.3.1.70). Catalysed by Delta14-sterol reductase: PDIP_73720.
7. 14-Demethyllanosterol => 4alpha-Methylzymosterol-4-carboxylate. 14-Demethyllanosterol + 6 Ferrocytochrome b5 + 3 Oxygen + 6 H+ <=> 4alpha-Methylzymosterol-4-carboxylate + 6 Ferricytochrome b5 + 4 H2O (R07509, EC 1.14.18.9). Catalysed by methylsterol monooxygenase: PDIP_14720.
8. 4alpha-Methylzymosterol-4-carboxylate => 3-Keto-4-methylzymosterol. 4alpha-Methylzymosterol-4-carboxylate + NADP+ <=> 3-Keto-4-methylzymosterol + NADPH + H+ + CO2 (R07494, EC 1.1.1.170). Catalysed by sterol-4alpha-carboxylate 3-dehydrogenase (decarboxylating): PDIP_04860.
9. 3-Keto-4-methylzymosterol => 4alpha-Methylzymosterol. 3-Keto-4-methylzymosterol + NADPH + H+ <=> 4alpha-Methylzymosterol + NADP+ (R07495, EC 1.1.1.270). Catalysed by 3-keto steroid reductase: PDIP_33960.
10. 4alpha-Methylzymosterol => 4alpha-Carboxy-5alpha-cholesta-8,24-dien-3beta-ol. 4alpha-Methylzymosterol + 6 Ferrocytochrome b5 + 3 Oxygen + 6 H+ <=> 4alpha-Carboxy-5alpha-cholesta-8,24-dien-3beta-ol + 6 Ferricytochrome b5 + 4 H2O (R12403, EC 1.14.18.9). Catalysed by methylsterol monooxygenase: PDIP_14720.
11. 4alpha-Carboxy-5alpha-cholesta-8,24-dien-3beta-ol => Zymosterone. 4alpha-Carboxy-5alpha-cholesta-8,24-dien-3beta-ol + NADP+ <=> Zymosterone + NADPH + H+ + CO2 (R12404, EC 1.1.1.170). Catalysed by sterol-4alpha-carboxylate 3-dehydrogenase (decarboxylating): PDIP_04860.
12. Zymosterone => Zymosterol. Zymosterone + NADPH + H+ <=> Zymosterol + NADP+ (R12405, EC 1.1.1.270). Catalysed by 3-keto steroid reductase: PDIP_33960.
13. Zymosterol => Fecosterol. S-Adenosyl-L-methionine + Zymosterol <=> S-Adenosyl-L-homocysteine + Fecosterol (R04427, EC 2.1.1.41). Catalysed by sterol 24-C-methyltransferase: PDIP_13570, PDIP_13580, PDIP_57520, PDIP_76970.
14. Fecosterol <=> Episterol (R07497). Catalysed by C-8 sterol isomerase: PDIP_21010.
15. Episterol => 5-Dehydroepisterol. Episterol + 2 Ferrocytochrome b5 + Oxygen + 2 H+ <=> 5-Dehydroepisterol + 2 Ferricytochrome b5 + 2 H2O (R07491, EC 1.14.19.20). Catalysed by Delta7-sterol 5-desaturase: PDIP_18830, PDIP_52770.
16. 5-Dehydroepisterol => Ergosta-5,7,22,24(28)-tetraen-3beta-ol. 5-Dehydroepisterol + NADPH + H+ + Oxygen <=> Ergosta-5,7,22,24(28)-tetraen-3beta-ol + NADP+ + 2 H2O (R07506, EC 1.14.19.41). Catalysed by sterol 22-desaturase: PDIP_21270.
17. Ergosta-5,7,22,24(28)-tetraen-3beta-ol => Ergosterol. Ergosterol + NADP+ <=> Ergosta-5,7,22,24(28)-tetraen-3beta-ol + NADPH + H+ (R05641, EC 1.3.1.71). Catalysed by Delta24(24(1))-sterol reductase: PDIP_25850, PDIP_26810.
18. Ergosterol => Vitamin D2. Ergosterol + hn <=> Vitamin D2 (R03677). Non-enzymatic.

Cholesterol biosynthesis, FPP => cholesterol (module M00101, partly present):
1. trans,trans-Farnesyl diphosphate => Presqualene diphosphate. Reaction R00702 (PDIP_55100), as in step 1 of module M00102.
2. Presqualene diphosphate => Squalene. Reaction R02872 (PDIP_55100), as in step 2 of module M00102.
3. Squalene => (S)-2,3-Epoxysqualene. Reaction R02874 (PDIP_52510), as in step 3 of module M00102.
4. (S)-2,3-Epoxysqualene => Lanosterol. Reaction R03199 (PDIP_53520), as in step 4 of module M00102.
5. Lanosterol => 4,4-Dimethyl-5alpha-cholesta-8,14,24-trien-3beta-ol. Reaction R05640 (PDIP_01820, PDIP_80150), as in step 5 of module M00102.
6. 4,4-Dimethyl-5alpha-cholesta-8,14,24-trien-3beta-ol => 14-Demethyllanosterol. Reaction R05639 (PDIP_73720), as in step 6 of module M00102.
7. 14-Demethyllanosterol => 4alpha-Methylzymosterol-4-carboxylate. Reaction R07509 (PDIP_14720), as in step 7 of module M00102.
8. 4alpha-Methylzymosterol-4-carboxylate => 3-Keto-4-methylzymosterol. Reaction R07494 (PDIP_04860), as in step 8 of module M00102.
9. 3-Keto-4-methylzymosterol => 4alpha-Methylzymosterol. Reaction R07495 (PDIP_33960), as in step 9 of module M00102.
10. 4alpha-Methylzymosterol => 4alpha-Carboxy-5alpha-cholesta-8,24-dien-3beta-ol. Reaction R12403 (PDIP_14720), as in step 10 of module M00102.
11. 4alpha-Carboxy-5alpha-cholesta-8,24-dien-3beta-ol => Zymosterone. Reaction R12404 (PDIP_04860), as in step 11 of module M00102.
12. Zymosterone => Zymosterol. Reaction R12405 (PDIP_33960), as in step 12 of module M00102.
13. Zymosterol <=> 5alpha-Cholest-8-en-3beta-ol. Reaction R07498. No gene is listed for this step.
14. 5alpha-Cholest-8-en-3beta-ol => Lathosterol. Lathosterol <=> 5alpha-Cholest-8-en-3beta-ol (R03353, EC 5.3.3.5). Catalysed by cholestenol Delta-isomerase: PDIP_05510.
15. Lathosterol => 7-Dehydrocholesterol. Lathosterol + 2 Ferrocytochrome b5 + Oxygen + 2 H+ <=> 7-Dehydrocholesterol + 2 Ferricytochrome b5 + 2 H2O (R07215, EC 1.14.19.20). Catalysed by Delta7-sterol 5-desaturase: PDIP_18830, PDIP_52770.
16. 7-Dehydrocholesterol => Cholesterol. Reaction R01451 or R01456. No gene is listed for this step.

Further reactions:
  Cycloartenol => 24-Methylidenecycloartanol. Cycloartenol + S-Adenosyl-L-methionine <=> 24-Methylidenecycloartanol + S-Adenosyl-L-homocysteine (R07481, EC 2.1.1.41). Catalysed by sterol 24-C-methyltransferase: PDIP_13570, PDIP_13580, PDIP_57520, PDIP_76970.
  Obtusifoliol => 4alpha-Methyl-5alpha-ergosta-8,14,24(28)-trien-3beta-ol. Obtusifoliol + 3 [Reduced NADPH---hemoprotein reductase] + 3 Oxygen <=> 4alpha-Methyl-5alpha-ergosta-8,14,24(28)-trien-3beta-ol + Formate + 3 [Oxidized NADPH---hemoprotein reductase] + 4 H2O (R05731, EC 1.14.14.154). Catalysed by sterol 14alpha-demethylase: PDIP_01820, PDIP_80150.
  4alpha-Methyl-5alpha-ergosta-8,14,24(28)-trien-3beta-ol => 4alpha-Methylfecosterol. 4alpha-Methyl-5alpha-ergosta-8,14,24(28)-trien-3beta-ol + NADPH + H+ <=> 4alpha-Methylfecosterol + NADP+ (R07483, EC 1.3.1.70). Catalysed by Delta14-sterol reductase: PDIP_73720.
  4alpha-Methylfecosterol <=> 24-Methylenelophenol (R07484, EC 5.3.3.5). Catalysed by cholestenol Delta-isomerase: PDIP_05510.
  Delta7-Avenasterol => 5-Dehydroavenasterol. Delta7-Avenasterol + 2 Ferrocytochrome b5 + Oxygen + 2 H+ <=> 5-Dehydroavenasterol + 2 Ferricytochrome b5 + 2 H2O (R07486, EC 1.14.19.20). Catalysed by Delta7-sterol 5-desaturase: PDIP_18830, PDIP_52770.
  Episterol => 5,7,24(28)-Ergostatrienol. Episterol + 2 Ferrocytochrome b5 + Oxygen + 2 H+ <=> 5,7,24(28)-Ergostatrienol + 2 Ferricytochrome b5 + 2 H2O (R07505). Catalysed by Delta7-sterol 5-desaturase: PDIP_18830, PDIP_52770.
  Lanosterol => 4,4-Dimethyl-5alpha-cholesta-8,14,24-trien-3beta-ol. Lanosterol + 6 Reduced ferredoxin + 6 H+ + 3 Oxygen <=> 4,4-Dimethyl-5alpha-cholesta-8,14,24-trien-3beta-ol + Formate + 6 Oxidized ferredoxin + 4 H2O (R12323, EC 1.14.15.36). Catalysed by sterol 14alpha-demethylase: PDIP_01820, PDIP_80150.
  Zymosterol <=> 5alpha-Cholesta-7,24-dien-3beta-ol (R04804, EC 5.3.3.5). Catalysed by cholestenol Delta-isomerase: PDIP_05510.
  Cholesterol <=> Cholesterol ester. Acyl-CoA + Cholesterol <=> CoA + Cholesterol ester (R01461, EC 2.3.1.26). Catalysed by sterol O-acyltransferase: PDIP_69720.
  Cholesterol ester => Cholesterol. Cholesterol ester + H2O <=> Cholesterol + Fatty acid (R01462, EC 3.1.1.13). Catalysed by lysosomal acid lipase/cholesteryl ester hydrolase: PDIP_50180; TAG lipase / steryl ester hydrolase / phospholipase A2 / LPA acyltransferase: PDIP_88320.

Compounds on the reference map, across all species:
Cholesterol; trans,trans-Farnesyl diphosphate; Squalene; (S)-2,3-Epoxysqualene; 7-Dehydrocholesterol; Lathosterol; Calcidiol; Calcitriol; Ergosterol; Lanosterol; beta-Sitosterol; Campesterol; Desmosterol; Cycloartenol; Obtusifoliol; Cycloeucalenol; Cholesterol ester; Presqualene diphosphate; 5alpha-Cholest-8-en-3beta-ol; Fecosterol; 4alpha-Methylzymosterol; 7-Dehydrodesmosterol; 14-Demethyllanosterol; 24,25-Dihydrolanosterol; Zymosterol; 5alpha-Cholesta-7,24-dien-3beta-ol; Ergosta-5,7,22,24(28)-tetraen-3beta-ol; Vitamin D2; Stigmasterol; Vitamin D3; Secalciferol; Brassicasterol; Isofucosterol; 24-Methylidenecycloartanol; 4,4-Dimethyl-5alpha-cholesta-8,14,24-trien-3beta-ol; 4alpha-Methyl-5alpha-ergosta-8,14,24(28)-trien-3beta-ol; 24-Methylenelophenol; 24-Ethylidenelophenol; 4alpha-Methylfecosterol; Episterol; 5-Dehydroepisterol; 24-Methylenecholesterol; Delta7-Avenasterol; 5-Dehydroavenasterol; 4alpha-Methylzymosterol-4-carboxylate; 3-Keto-4-methylzymosterol; 4,4-Dimethyl-5alpha-cholesta-8-en-3beta-ol; Calcitetrol; 24-epi-Campesterol; 4alpha-Carboxy-5alpha-cholesta-8,24-dien-3beta-ol; 3beta-Hydroxy-4beta,14alpha-dimethyl-9beta,19-cyclo-5alpha-ergost-24(24(1))-en-4alpha-carboxylate; 3beta-Hydroxyergosta-7,24(24(1))-dien-4alpha-carboxylate; 4alpha-Carboxy-stigmasta-7,24(24(1))-dien-3beta-ol; Cycloeucalenone; Episterone; Avenastenone; Zymosterone

Modules complete in this genome:
  Ergocalciferol biosynthesis, FPP => ergosterol/ergocalciferol (M00102)

Related pathways:
  Terpenoid backbone biosynthesis
